Organism: Beta vulgaris
Source: MapMan bin assignment (PLAZA 5.0)

Anthranilate synthase heterodimer (3):
EL10Ac3g07448, EL10Ac7g16145, EL10Ac7g16148

Anthranilate phosphoribosyltransferase (3):
EL10Ac3g06401, EL10Ac5g10728, EL10Ac8g19201

Phosphoribosyanthranilate isomerase (1):
EL10Ac1g02124

Indole-3-glycerol phosphate synthase (3):
EL10Ac2g04609, EL10Ac2g04021, EL10As9g23925

Synthase heterodimer (3):
EL10Ac2g02995 EL10Ac4g07905 EL10Ac5g10468

MapMan bin: Amino acid metabolism > biosynthesis > shikimate family > tryptophan
Identifier: 4.1.5.3
Parent bin: Amino acid metabolism > biosynthesis > shikimate family
Child terms with annotated genes: Amino acid metabolism > biosynthesis > shikimate family > tryptophan > anthranilate synthase heterodimer (3); Amino acid metabolism > biosynthesis > shikimate family > tryptophan > anthranilate phosphoribosyltransferase (3); Amino acid metabolism > biosynthesis > shikimate family > tryptophan > phosphoribosyanthranilate isomerase (1); Amino acid metabolism > biosynthesis > shikimate family > tryptophan > indole-3-glycerol phosphate synthase (3); Amino acid metabolism > biosynthesis > shikimate family > tryptophan > tryptophan synthase heterodimer (3)
